O-Antigen nucleotide sugar biosynthesis - Thermococcus guaymasensis
KEGG pathway tgy00541
Organism: Thermococcus guaymasensis (Prokaryotes > Archaea > Methanobacteriota > Thermococcus)
The steps and any description are KEGG's general ones. This genome's genes are matched to them by orthology.
Class: Metabolism > Glycan biosynthesis and metabolism

Reactions
D-Glucose 1-phosphate => dTDP-glucose. dTTP + D-Glucose 1-phosphate <=> Diphosphate + dTDP-glucose (R02328, EC 2.7.7.24). Catalysed by glucose-1-phosphate thymidylyltransferase: X802_04140; UDP-N-acetylglucosamine diphosphorylase / glucose-1-phosphate thymidylyltransferase / UDP-N-acetylgalactosamine diphosphorylase / glucosamine-1-phosphate N-acetyltransferase / galactosamine-1-phosphate N-acetyltransferase: X802_07040.
UDP-2-acetamido-3-amino-2,3-dideoxy-alpha-D-glucuronate => UDP-2,3-diacetamido-2,3-dideoxy-alpha-D-glucuronate. Acetyl-CoA + UDP-2-acetamido-3-amino-2,3-dideoxy-alpha-D-glucuronate <=> CoA + UDP-2,3-diacetamido-2,3-dideoxy-alpha-D-glucuronate (R10100, EC 2.3.1.201). Catalysed by UDP-2-acetamido-3-amino-2,3-dideoxy-glucuronate N-acetyltransferase: X802_04110.
D-Mannose 1-phosphate <=> GDP-mannose. GTP + D-Mannose 1-phosphate <=> Diphosphate + GDP-mannose (R00885, EC 2.7.7.13). Catalysed by mannose-1-phosphate guanylyltransferase: X802_08835; mannose-1-phosphate guanylyltransferase / mannose-6-phosphate isomerase: cpsB (X802_07905).
N-Acetyl-alpha-D-glucosamine 1-phosphate => UDP-N-acetyl-alpha-D-glucosamine. UTP + N-Acetyl-alpha-D-glucosamine 1-phosphate <=> Diphosphate + UDP-N-acetyl-alpha-D-glucosamine (R00416, EC 2.7.7.23). Catalysed by UDP-N-acetylglucosamine diphosphorylase / glucose-1-phosphate thymidylyltransferase / UDP-N-acetylgalactosamine diphosphorylase / glucosamine-1-phosphate N-acetyltransferase / galactosamine-1-phosphate N-acetyltransferase: X802_07040.
